One subsystem of AGORA2 Bacteroides nordii ERR2221135, a genome-scale metabolic model of Bacteroides nordii ERR2221135, version 2.01: 23 reactions and 12 genes.

reaction | equation | compartment | EC | gene rule | PMID
(R)-2,3-Dihydroxy-3-methylpentanoate:NADP+ oxidoreductase | (R)-2,3-Dihydroxy-3-methylpentanoate + Nicotinamide adenine dinucleotide phosphate <=> (R)-3-Hydroxy-3-methyl-2-oxopentanoate + proton + Nicotinamide adenine dinucleotide phosphate - reduced | cytosol | 1.1.1.86 | ERR2221135.contigs.RAST.CDS.3154 | -
(S)-2-Aceto-2-hydroxybutanoate isomerase | (S)-2-Aceto-2-hydroxybutanoate <=> (R)-3-Hydroxy-3-methyl-2-oxopentanoate | cytosol | 1.1.1.86, 5.4.99.3 | ERR2221135.contigs.RAST.CDS.3154 | -
dihydroxy-acid dehydratase (2,3-dihydroxy-3-methylbutanoate) | (R)-2,3-Dihydroxy-3-methylbutanoate => 3-methyl-2-oxobutanoate + Water | cytosol | 4.2.1.9 | ERR2221135.contigs.RAST.CDS.3150 | -
3-methyl-2-oxobutanoate synthase | 3-Carboxy-3-hydroxy-4-methylpentanoate + Coenzyme A + proton <=> 3-methyl-2-oxobutanoate + Acetyl-CoA + Water | cytosol | 2.3.3.13, 4.1.3.12 | ERR2221135.contigs.RAST.CDS.1228 | -
Valine Transaminase | 2-Oxoglutarate + L-valine <=> 3-methyl-2-oxobutanoate + L-glutamate | cytosol | 2.6.1.42, 2.6.1.6 | ERR2221135.contigs.RAST.CDS.2320 | -
Valine-pyruvate aminotransferase, reversible | Pyruvate + L-valine <=> 3-methyl-2-oxobutanoate + L-alanine | cytosol | 2.6.1.66 | ERR2221135.contigs.RAST.CDS.3368 | -
Isoleucine Transaminase | 2-Oxoglutarate + L-isoleucine <=> 3-methyl-2-oxopentanoate + L-glutamate | cytosol | 2.6.1.42 | ERR2221135.contigs.RAST.CDS.2320 | -
2-oxoisovalerate dehydrogenase (acylating; 3-methyl-2-oxopentanoate) | 3-methyl-2-oxopentanoate + Coenzyme A + Nicotinamide adenine dinucleotide => 2-methylbutanoyl-CoA(4-) + Carbon dioxide + Nicotinamide adenine dinucleotide - reduced | cytosol | 1.2.1.25 | - | -
Leucine Transaminase | 2-Oxoglutarate + L-leucine <=> 4-methyl-2-oxopentanoate + L-glutamate | cytosol | 2.6.1.42, 2.6.1.6, 2.6.1.67 | ERR2221135.contigs.RAST.CDS.2320 | -
2-oxoisovalerate dehydrogenase (acylating; 4-methyl-2-oxopentaoate) | 4-methyl-2-oxopentanoate + Coenzyme A + Nicotinamide adenine dinucleotide <=> Carbon dioxide + Isovaleryl-CoA + Nicotinamide adenine dinucleotide - reduced | cytosol | 1.2.1.25 | - | -
Dihydroxy-acid dehydratase (2,3-dihydroxy-3-methylpentanoate) | (R)-2,3-Dihydroxy-3-methylpentanoate => 3-methyl-2-oxopentanoate + Water | cytosol | 4.2.1.9 | ERR2221135.contigs.RAST.CDS.3150 | -
3-isopropylmalate dehydrogenase (EC 1.1.1.85) | 3-Carboxy-2-hydroxy-4-methylpentanoate + Nicotinamide adenine dinucleotide <=> 3-Carboxy-4-methyl-2-oxopentanoate + proton + Nicotinamide adenine dinucleotide - reduced | cytosol | 1.1.1.85 | ERR2221135.contigs.RAST.CDS.1232 | -
3-isopropylmalate dehydratase | 3-Carboxy-2-hydroxy-4-methylpentanoate <=> 2-Isopropylmaleate + Water | cytosol | 4.2.1.33 | ERR2221135.contigs.RAST.CDS.1230 or ERR2221135.contigs.RAST.CDS.1229 or (ERR2221135.contigs.RAST.CDS.1230 and ERR2221135.contigs.RAST.CDS.1229) | -
2-isopropylmalate hydratase | 2-Isopropylmaleate + Water <=> 3-Carboxy-3-hydroxy-4-methylpentanoate | cytosol | 4.2.1.33 | ERR2221135.contigs.RAST.CDS.1230 or ERR2221135.contigs.RAST.CDS.1229 or (ERR2221135.contigs.RAST.CDS.1229 and ERR2221135.contigs.RAST.CDS.1230) | -
ketol-acid reductoisomerase (2,3-dihydroxy-3-methylbutanoate) | (R)-2,3-Dihydroxy-3-methylbutanoate + Nicotinamide adenine dinucleotide phosphate <=> (S)-2-Acetolactate + proton + Nicotinamide adenine dinucleotide phosphate - reduced | cytosol | 1.1.1.86 | ERR2221135.contigs.RAST.CDS.3154 | -
2-Acetolactate pyruvate-lyase (carboxylating) | (S)-2-Acetolactate + Thiamine diphosphate <=> Hydroxy ethyl Thiamin diphosphate + Pyruvate | cytosol | 2.2.1.6 | ERR2221135.contigs.RAST.CDS.3152 and ERR2221135.contigs.RAST.CDS.3151 | -
(S)-2-Aceto-2-hydroxybutanoate pyruvate-lyase (carboxylating) | 2-Oxobutanoate + Hydroxy ethyl Thiamin diphosphate <=> (S)-2-Aceto-2-hydroxybutanoate + Thiamine diphosphate | cytosol | 2.2.1.6 | ERR2221135.contigs.RAST.CDS.3152 and ERR2221135.contigs.RAST.CDS.3151 | -
pyruvatethiamin diphosphate acetaldehydetransferase | proton + Pyruvate + Thiamine diphosphate => Carbon dioxide + Hydroxy ethyl Thiamin diphosphate | cytosol | 2.2.1.6 | ERR2221135.contigs.RAST.CDS.3152 and ERR2221135.contigs.RAST.CDS.3151 | -
(S)-2-Acetolactate isomerase | (S)-2-Acetolactate <=> 2-Oxo-3-hydroxyisovalerate | cytosol | 5.4.99.3, 1.1.1.86 | ERR2221135.contigs.RAST.CDS.3154 | -
ketol-acid reductoisomerase (2,3-dihydroxy-3-methylbutanoate) | (R)-2,3-Dihydroxy-3-methylbutanoate + Nicotinamide adenine dinucleotide phosphate <=> 2-Oxo-3-hydroxyisovalerate + proton + Nicotinamide adenine dinucleotide phosphate - reduced | cytosol | 1.1.1.86 | ERR2221135.contigs.RAST.CDS.3154 | -
Leucine oxidation by gut bacteria | 2 Water + 3 L-leucine => Carbon dioxide + 2 Isocaproate + Isovalerate, 3-Methylbutanoate + 3 Ammonium | cytosol | - | - | -
Methylmalonyl Coenzyme A Decarboxylase | proton + (S)-methylmalonyl-CoA(5-) => Carbon dioxide + Propanoyl-CoA | cytosol | 4.1.1.9 | ERR2221135.contigs.RAST.CDS.3657 or ERR2221135.contigs.RAST.CDS.3988 | -
Valine oxidation by gut bacteria | 4 Water + 5 L-valine => Carbon dioxide + proton + 6 Isobutyrate, 2-Methylpropanoate + 5 Ammonium | cytosol | - | - | -

Genes: ERR2221135.contigs.RAST.CDS.3154, ERR2221135.contigs.RAST.CDS.1228, ERR2221135.contigs.RAST.CDS.3152, ERR2221135.contigs.RAST.CDS.3151, ERR2221135.contigs.RAST.CDS.3150, ERR2221135.contigs.RAST.CDS.2320, ERR2221135.contigs.RAST.CDS.1232, ERR2221135.contigs.RAST.CDS.1230, ERR2221135.contigs.RAST.CDS.1229, ERR2221135.contigs.RAST.CDS.3657, ERR2221135.contigs.RAST.CDS.3988, ERR2221135.contigs.RAST.CDS.3368

Subsystem: Valine, leucine, and isoleucine metabolism